Tricarboxylic acid cycle in Campylobacter corcagiensis

Class: Carbohydrate metabolism. Proteins placed by automatic annotation (unreviewed entries).

Sub-pathway: (S)-malate from fumarate
Step 1 of 1: fumarate hydratase (EC 4.2.1.2). Genes: fumC (IMC76_07830, A0A7M1LFM8)
  (S)-malate = fumarate + H2O [RHEA:12460]

Sub-pathway: oxaloacetate from (S)-malate (quinone route)
Step 1 of 1: malate dehydrogenase (quinone) (EC 1.1.5.4). Genes: IMC76_01160 (A0A7M1LFX5)
  (S)-malate + a quinone = a quinol + oxaloacetate [RHEA:46012]

Sub-pathway: isocitrate from oxaloacetate
Step 1 of 2: citrate synthase (unknown stereospecificity) (EC 2.3.3.16); citrate (Si)-synthase (EC 2.3.3.1). Genes: IMC76_04370 (A0A7M1LI80)
  oxaloacetate + acetyl-CoA + H2O = citrate + CoA + H(+) [RHEA:16845]
Step 2 of 2: aconitate hydratase (EC 4.2.1.3); 2-methylisocitrate dehydratase (EC 4.2.1.99). Genes: IMC76_07385 (A0A7M1LEM9)
  citrate = D-threo-isocitrate [RHEA:10336]
  (2S,3R)-3-hydroxybutane-1,2,3-tricarboxylate = 2-methyl-cis-aconitate + H2O [RHEA:17941]
